CTP biosynthesis via salvage pathway in Furfurilactobacillus rossiae DSM 15814

Class: Pyrimidine metabolism. Proteins placed by automatic annotation (unreviewed entries).

Sub-pathway: CTP from cytidine
Step 1 of 3: uridine/cytidine kinase (EC 2.7.1.48). Genes: udk (FD35_GL000377, A0A0R1RVW3)
  uridine + ATP = UMP + ADP + H(+) [RHEA:16825]
  cytidine + ATP = CMP + ADP + H(+) [RHEA:24674]
